L-proline degradation into L-glutamate in Pedobacter soli

Class: Amino-acid degradation. Proteins placed by automatic annotation (unreviewed entries).

Sub-pathway: L-glutamate from L-proline
Step 2 of 2: L-glutamate gamma-semialdehyde dehydrogenase (EC 1.2.1.88). Genes: SAMN04488024_102487 (A0A1G6MXU6)
  L-glutamate 5-semialdehyde + NAD(+) + H2O = L-glutamate + NADH + 2 H(+) [RHEA:30235]
